Organism: Phocaeicola salanitronis DSM 18170, genome GCF_000190575.1 (Bacteroidota); 6 of 8 orthologous groups of one pathway present.

- PlsC, 1-acyl-sn-glycerol-3-phosphate acyltransferase (COG0204; EC 2.3.1.51): BACSA_RS01000 (WP_013616268.1, 240 aa), BACSA_RS04970 (WP_013617022.1, 184 aa)
- CdsA, CDP-diglyceride synthetase (COG0575; EC 2.7.7.41): BACSA_RS07435 (WP_013617492.1, 278 aa)
- Cls, Phosphatidylserine/phosphatidylglycerophosphate/cardiolipin synthase (COG1502; EC 2.7.8.8): BACSA_RS06335 (WP_013617273.1, 170 aa), BACSA_RS08295 (WP_013617663.1, 422 aa), BACSA_RS13340 (WP_041584414.1, 475 aa)
- Psd, Phosphatidylserine decarboxylase (COG0688; EC 4.1.1.65): BACSA_RS16925 (WP_013619236.1, 229 aa)
- PgsA, Phosphatidylglycerophosphate synthase (COG0558; EC 2.7.8.5): BACSA_RS04050 (WP_013616845.1, 315 aa), BACSA_RS16555 (WP_013619169.1, 328 aa)
- PgpB, Membrane-associated phospholipid phosphatase (COG0671; EC 3.1.3.27): BACSA_RS02985 (WP_041583857.1, 235 aa)
Not found in this genome: PlsB (COG2937), PgpA (COG1267)

Pathway or system: Phospholipid biosynthesis.
